A KEGG organism pathway
Organism: Rhinopithecus bieti (black snub-nosed monkey) (Eukaryotes > Animals > Mammals > Primates)
Genes are placed on KEGG's reference pathway by orthology. The organism may not use every step.

Genes
* IDE (108532590): insulin-degrading enzyme isoform X1 [K01408; EC 3.4.24.56]
* TNFRSF14 (108536022): tumor necrosis factor receptor superfamily member 14 isoform X1 [K05152]
* NECTIN1 (108528610): nectin-1 [K06081]
* ITGA5 (108514611): integrin alpha-5 [K06484]
* ITGB3 (108536294): integrin beta-3 isoform X1 [K06493]
* NECTIN2 (108531048): nectin-2 [K06531]
* IGF2R (108516180): cation-independent mannose-6-phosphate receptor isoform X1 [K06564]
* PILRA (108538151): paired immunoglobulin-like type 2 receptor [K15411]
* PILRB (108538153): paired immunoglobulin-like type 2 receptor [K15411]

Name of this pathway: Virion - Herpesvirus - Rhinopithecus bieti (black snub-nosed monkey)
KEGG pathway rbb03266
Class: Genetic Information Processing > Information processing in viruses
